Pathway: RNA polymerase - Aquitalea magnusonii
KEGG pathway amah03020
Organism: Aquitalea magnusonii (Prokaryotes > Bacteria > Betaproteobacteria > Aquitalea)
Genes are placed on KEGG's reference pathway by orthology. The organism may not use every step.
Class: Genetic Information Processing > Transcription

Genes
DLM_4384: DNA-directed RNA polymerase beta subunit [K03043; EC 2.7.7.6]
DLM_4385: DNA-directed RNA polymerase beta' subunit [K03046; EC 2.7.7.6]
DLM_4417: DNA-directed RNA polymerase alpha subunit [K03040; EC 2.7.7.6]
DLM_0128: DNA-directed RNA polymerase omega subunit [K03060; EC 2.7.7.6]
